MapMan bin: Protein biosynthesis > organelle machinery > mitochondrial ribosome > large ribosomal subunit proteome > component mtRPL6
Species: Daucus carota
Database: MapMan bin assignment (PLAZA 5.0)
Identifier: 17.7.1.1.7
Parent bin: Protein biosynthesis > organelle machinery > mitochondrial ribosome > large ribosomal subunit proteome

Genes assigned to this bin (1):
- DCAR_025940
